# Carbon fixation pathways in prokaryotes - Pseudoprevotella muciniphila
KEGG pathway alq00720
Organism: Pseudoprevotella muciniphila (Prokaryotes > Bacteria > Bacteroidota > Pseudoprevotella)
Genes are placed on KEGG's reference pathway by orthology. The organism may not use every step.
Class: Metabolism > Energy metabolism

Phosphate acetyltransferase-acetate kinase pathway, acetyl-CoA => acetate (module M00579, complete in this genome):
Step 1: Acetyl-CoA <=> Acetyl phosphate. Acetyl-CoA + Orthophosphate <=> CoA + Acetyl phosphate (R00230, EC 2.3.1.8). Catalysed by phosphate acetyltransferase: pta (C7Y71_011405).
Step 2: Acetyl phosphate <=> Acetate. ATP + Acetate <=> ADP + Acetyl phosphate (R00315, EC 2.7.2.1). Catalysed by acetate kinase: C7Y71_011400.

Reductive citrate cycle (Arnon-Buchanan cycle) (module M00173, partly present):
Step 1: Acetyl-CoA => Pyruvate. 2 Reduced ferredoxin + Acetyl-CoA + CO2 + 2 H+ <=> 2 Oxidized ferredoxin + Pyruvate + CoA (R01196, EC 1.2.7.1, 1.2.7.11). Catalysed by 2-oxoglutarate/2-oxoacid ferredoxin oxidoreductase subunit alpha: vorB (C7Y71_011785); 2-oxoglutarate/2-oxoacid ferredoxin oxidoreductase subunit beta: C7Y71_011775; pyruvate-ferredoxin/flavodoxin oxidoreductase: nifJ (C7Y71_010770). Alternatively: Pyruvate + CoA + Oxidized flavodoxin <=> Acetyl-CoA + CO2 + Reduced flavodoxin (R10866, EC 1.2.8.1). Catalysed by pyruvate-ferredoxin/flavodoxin oxidoreductase: nifJ.
Step 2: Pyruvate => Phosphoenolpyruvate. ATP + Pyruvate + Orthophosphate <=> AMP + Phosphoenolpyruvate + Diphosphate (R00206, EC 2.7.9.1). Catalysed by pyruvate, orthophosphate dikinase: C7Y71_000745.
Step 3: Phosphoenolpyruvate => Oxaloacetate. Reaction R00345. No gene is listed for this step.
  Alternative to steps 2-3: Pyruvate => Oxaloacetate. ATP + Pyruvate + HCO3- <=> ADP + Orthophosphate + Oxaloacetate (R00344, EC 6.4.1.1). Catalysed by pyruvate carboxylase subunit B: C7Y71_008985.
Step 4: Oxaloacetate => (S)-Malate. (S)-Malate + NAD+ <=> Oxaloacetate + NADH + H+ (R00342, EC 1.1.1.37). Catalysed by malate dehydrogenase: C7Y71_008050.
Step 5: (S)-Malate <=> Fumarate. (S)-Malate <=> Fumarate + H2O (R01082, EC 4.2.1.2). Catalysed by fumarate hydratase, class I: C7Y71_011490.
Step 6: Fumarate <=> Succinate. Quinone + Succinate <=> Hydroquinone + Fumarate (R02164, EC 1.3.5.1). Catalysed by succinate dehydrogenase flavoprotein subunit: C7Y71_006475; succinate dehydrogenase iron-sulfur subunit: C7Y71_006470; succinate dehydrogenase cytochrome b subunit: C7Y71_006480.
Step 7: Succinate => Succinyl-CoA. Reaction R00405. No gene is listed for this step.
Step 8: Succinyl-CoA => 2-Oxoglutarate. 2 Reduced ferredoxin + Succinyl-CoA + CO2 + 2 H+ <=> 2 Oxidized ferredoxin + 2-Oxoglutarate + CoA (R01197, EC 1.2.7.11, 1.2.7.3). Catalysed by 2-oxoglutarate/2-oxoacid ferredoxin oxidoreductase subunit alpha: vorB; 2-oxoglutarate/2-oxoacid ferredoxin oxidoreductase subunit beta: C7Y71_011775; 2-oxoglutarate ferredoxin oxidoreductase subunit delta: C7Y71_011790; 2-oxoglutarate ferredoxin oxidoreductase subunit gamma: C7Y71_011770.
Step 9: 2-Oxoglutarate => Isocitrate. Isocitrate + NADP+ <=> 2-Oxoglutarate + CO2 + NADPH + H+ (R00267, EC 1.1.1.42). Catalysed by isocitrate dehydrogenase: C7Y71_009010.
Step 10: Isocitrate => cis-Aconitate. Reaction R01900. No gene is listed for this step.
Step 11: cis-Aconitate => Citrate. Reaction R01325. No gene is listed for this step.
Step 12: Citrate => (3S)-Citryl-CoA. Reaction R01322. No gene is listed for this step.
Step 13: (3S)-Citryl-CoA => Oxaloacetate + Acetyl-CoA. Reaction R00354. No gene is listed for this step.

Further reactions:
  10-Formyltetrahydrofolate => 5,10-Methenyltetrahydrofolate. 5,10-Methenyltetrahydrofolate + H2O <=> 10-Formyltetrahydrofolate + H+ (R01655, EC 3.5.4.9). Catalysed by methylenetetrahydrofolate dehydrogenase (NADP+) / methenyltetrahydrofolate cyclohydrolase: folD (C7Y71_002910).
  5,10-Methenyltetrahydrofolate => 5,10-Methylenetetrahydrofolate. 5,10-Methylenetetrahydrofolate + NADP+ <=> 5,10-Methenyltetrahydrofolate + NADPH (R01220, EC 1.5.1.5). Catalysed by methylenetetrahydrofolate dehydrogenase (NADP+) / methenyltetrahydrofolate cyclohydrolase: folD.
  5,10-Methylenetetrahydrofolate => 5-Methyltetrahydrofolate. 5-Methyltetrahydrofolate + NAD+ <=> 5,10-Methylenetetrahydrofolate + NADH + H+ (R07168, EC 1.5.1.54). Catalysed by methylenetetrahydrofolate reductase (NADH): metF (C7Y71_005890).

Modules complete in this genome:
  Phosphate acetyltransferase-acetate kinase pathway, acetyl-CoA => acetate (M00579)
